MapMan bin: Lipid metabolism > fatty acid biosynthesis > citrate shuttle > ATP-dependent citrate lyase heterodimer > beta chain
Species: Sorghum bicolor
Database: MapMan bin assignment (PLAZA 5.0)
Identifier: 5.1.1.2.2
Parent bin: Lipid metabolism > fatty acid biosynthesis > citrate shuttle > ATP-dependent citrate lyase heterodimer

Genes assigned to this bin (1):
- LOC110433903 (ATP-citrate synthase beta chain protein 1)
